Protein lipoylation via endogenous pathway in Chitinilyticum piscinae

Class: Protein modification. Proteins placed by automatic annotation (unreviewed entries).

Sub-pathway: protein N(6)-(lipoyl)lysine from octanoyl-[acyl-carrier-protein]
Step 1 of 2: lipoyl(octanoyl) transferase (EC 2.3.1.181). Genes: lipB (INR99_14100, A0A8J7FQK6)
  octanoyl-[ACP] + L-lysyl-[protein] = N(6)-octanoyl-L-lysyl-[protein] + holo-[ACP] + H(+) [RHEA:17665]
Step 2 of 2: lipoyl synthase (EC 2.8.1.8). Genes: lipA (INR99_14105, A0A8J7FMX5)
  [[Fe-S] cluster scaffold protein carrying a second [4Fe-4S](2+) cluster] + N(6)-octanoyl-L-lysyl-[protein] + 2 oxidized [2Fe-2S]-[ferredoxin] + 2 S-adenosyl-L-methionine + 4 H(+) = [[Fe-S] cluster scaffold protein] + N(6)-[(R)-dihydrolipoyl]-L-lysyl-[protein] + 4 Fe(3+) + 2 hydrogen sulfide + 2 5'-deoxyadenosine + 2 L-methionine + 2 reduced [2Fe-2S]-[ferredoxin] [RHEA:16585]
